Organism: Blastopirellula marina DSM 3645. Proteins placed by automatic annotation (unreviewed entries).

Sub-pathway: AMP from ADP
Step 1 of 1: adenylate kinase (EC 2.7.4.3). Genes: adk (DSM3645_09297, A3ZLF0), adk (DSM3645_11097, A3ZSW2)
  AMP + ATP = 2 ADP [RHEA:12973]

Sub-pathway: AMP from adenine
Step 1 of 1: adenine phosphoribosyltransferase (EC 2.4.2.7). Genes: apt (DSM3645_08832, A3ZL57)
  AMP + diphosphate = 5-phospho-alpha-D-ribose 1-diphosphate + adenine [RHEA:16609]

Pathway: AMP biosynthesis via salvage pathway (purine metabolism) in Blastopirellula marina DSM 3645.
